L-kynurenine degradation in Colletotrichum trifolii

Class: Amino-acid degradation. Proteins placed by automatic annotation (unreviewed entries).

Sub-pathway: L-alanine and anthranilate from L-kynurenine
Step 1 of 1: kynureninase (EC 3.7.1.3). Genes: kyn-2 (CTRI78_v001141, A0A4R8RQE1)
  3-hydroxy-L-kynurenine + H2O = 3-hydroxyanthranilate + L-alanine + H(+) [RHEA:25143]
  L-kynurenine + H2O = anthranilate + L-alanine + H(+) [RHEA:16813]
